Organism: Aurantimonas endophytica. Proteins placed by automatic annotation (unreviewed entries).

Sub-pathway: CO(2) and NH(3) from urea (urease route)
Step 1 of 1: urease (EC 3.5.1.5). Genes: ureC (GGR03_002395, A0A7W6HDN4), ureA (GGR03_002403, A0A7W6HDZ4), ureB (GGR03_002400, A0A7W6MPW5)
  urea + 2 H2O + H(+) = hydrogencarbonate + 2 NH4(+) [RHEA:20557]

Pathway: urea degradation (nitrogen metabolism) in Aurantimonas endophytica.
